One subsystem of EMBL GEMs Verrucosispora maris AB 18 032, a genome-scale metabolic model of Verrucosispora maris AB 18 032: 22 reactions and 22 genes.
The model file names no subsystems; reactions are grouped by the subsystem or pathway that their identifiers have in BiGG, VMH, KEGG or MetaCyc, so a group may be only a fragment of its pathway.

- L-Aspartate + GTP + IMP => N6-(1,2-Dicarboxyethyl)-AMP + GDP + 2 H+ + Phosphate in the cytosol. Adenylosuccinate synthase (EC 6.3.4.4), encoded by WP_013730839.1.
- N6-(1,2-Dicarboxyethyl)-AMP <=> AMP + Fumarate in the cytosol. Adenylsuccinate lyase (EC 4.3.2.2), encoded by WP_013730865.1.
- (S)-2-[5-Amino-1-(5-phospho-D-ribosyl)imidazole-4-carboxamido]succinate <=> 5-Amino-1-(5-Phospho-D-ribosyl)imidazole-4-carboxamide + Fumarate in the cytosol. Adenylosuccinate lyase (EC 4.3.2.2), encoded by WP_013730865.1.
- 10-Formyltetrahydrofolate + 5-Amino-1-(5-Phospho-D-ribosyl)imidazole-4-carboxamide <=> 5-Formamido-1-(5-phospho-D-ribosyl)imidazole-4-carboxamide + 5,6,7,8-Tetrahydrofolate in the cytosol. Phosphoribosylaminoimidazolecarboxamide formyltransferase (EC 2.1.2.3), encoded by WP_013735832.1.
- H2O + IMP <=> 5-Formamido-1-(5-phospho-D-ribosyl)imidazole-4-carboxamide in the cytosol. IMP cyclohydrolase (EC 3.5.4.10), encoded by WP_013735832.1.
- 10-Formyltetrahydrofolate + N1-(5-Phospho-D-ribosyl)glycinamide <=> N2-Formyl-N1-(5-phospho-D-ribosyl)glycinamide + H+ + 5,6,7,8-Tetrahydrofolate in the cytosol. Phosphoribosylglycinamide formyltransferase (EC 2.1.2.2), encoded by WP_013735833.1.
- ATP + N2-Formyl-N1-(5-phospho-D-ribosyl)glycinamide + L-Glutamine + H2O => ADP + 2-(Formamido)-N1-(5-phospho-D-ribosyl)acetamidine + L-Glutamate + H+ + Phosphate in the cytosol. Phosphoribosylformylglycinamidine synthase (EC 6.3.5.3), no gene assigned.
- ATP + 2-(Formamido)-N1-(5-phospho-D-ribosyl)acetamidine => ADP + 5-amino-1-(5-phospho-D-ribosyl)imidazole + 2 H+ + Phosphate in the cytosol. Phosphoribosylaminoimidazole synthase (EC 6.3.3.1), encoded by WP_043719238.1.
- L-Aspartate + Carbamoyl phosphate => N-Carbamoyl-L-aspartate + H+ + Phosphate in the cytosol. Aspartate carbamoyltransferase (EC 2.1.3.2), encoded by WP_013732776.1.
- (S)-Dihydroorotate + H2O <=> N-Carbamoyl-L-aspartate + H+ in the cytosol. Dihydroorotase (EC 3.5.2.3), encoded by WP_013732777.1 or WP_043720850.1.
- ATP + L-Glutamine + H2O + UTP => ADP + CTP + L-Glutamate + 2 H+ + Phosphate in the cytosol. CTP synthase (glutamine) (EC 6.3.4.2), encoded by WP_043720374.1.
- (S)-Dihydroorotate + Ubiquinone-8 => Orotate + Ubiquinol-8 in the cytosol. Dihydoorotic acid dehydrogenase (quinone8), encoded by WP_043723686.1.
- Orotidine 5'-phosphate + Diphosphate <=> Orotate + 5-Phospho-alpha-D-ribose 1-diphosphate in the cytosol. Orotate phosphoribosyltransferase (EC 2.4.2.10), encoded by WP_013730827.1 or WP_013735979.1.
- L-Glutamine + H2O + 5-Phospho-alpha-D-ribose 1-diphosphate => L-Glutamate + Diphosphate + 5-Phospho-beta-D-ribosylamine in the cytosol. Glutamine phosphoribosyldiphosphate amidotransferase (EC 2.4.2.14), encoded by WP_081476298.1.
- ATP + Glycine + 5-Phospho-beta-D-ribosylamine <=> ADP + N1-(5-Phospho-D-ribosyl)glycinamide + H+ + Phosphate in the cytosol. Phosphoribosylglycinamide synthase (EC 6.3.4.13), encoded by WP_043719216.1.
- (S)-Dihydroorotate + Menaquinone 8 => Menaquinol 8 + Orotate in the cytosol. Dihydroorotic acid (menaquinone-8), encoded by WP_043723686.1.
- (S)-Dihydroorotate + O2 => Hydrogen peroxide + Orotate in the cytosol. Dihydoorotic acid dehydrogenase  irreversible (EC 1.3.99.11), encoded by WP_043723686.1.
- H2O + IMP + NAD+ => H+ + NADH + Xanthosine 5'-phosphate in the cytosol. IMP dehydrogenase (EC 1.1.1.205), encoded by WP_013735545.1 or (WP_013731554.1 and WP_013735867.1 and WP_013735868.1).
- ATP + Ammonium + Xanthosine 5'-phosphate => AMP + GMP + 2 H+ + Diphosphate in the cytosol. GMP synthase (EC 6.3.5.2), encoded by WP_043721603.1.
- ATP + L-Glutamine + H2O + Xanthosine 5'-phosphate => AMP + L-Glutamate + GMP + 2 H+ + Diphosphate in the cytosol. GMP synthase (EC 6.3.5.2), encoded by WP_043721603.1 or WP_043721915.1.
- H+ + Orotidine 5'-phosphate => CO2 + UMP in the cytosol. Orotidine-5'-phosphate decarboxylase (EC 4.1.1.23), encoded by WP_013732782.1.
- 5-amino-1-(5-phospho-D-ribosyl)imidazole-4-carboxylate + L-Aspartate + ATP => (S)-2-[5-Amino-1-(5-phospho-D-ribosyl)imidazole-4-carboxamido]succinate + ADP + H+ + Phosphate in the cytosol. Phosphoribosylaminoimidazolesuccinocarboxamide synthase (EC 6.3.2.6), encoded by WP_013735749.1.

Subsystem: Purine and Pyrimidine Biosynthesis